# Folate transport and metabolism - Gallibacterium salpingitidis
KEGG pathway gss04981
Organism: Gallibacterium salpingitidis (Prokaryotes > Bacteria > other Gammaproteobacteria > Gallibacterium)
The steps and any description are KEGG's general ones. This genome's genes are matched to them by orthology.
Class: Organismal Systems > Digestive system

Genes:
  NYR30_01475: 5-formyltetrahydrofolate cyclo-ligase [K01934; EC 6.3.3.2]
  folA (NYR30_00125): type 3 dihydrofolate reductase [K00287; EC 1.5.1.3]
  NYR30_02230: serine hydroxymethyltransferase [K00600; EC 2.1.2.1]
  NYR30_01815: thymidylate synthase [K00560; EC 2.1.1.45]
